Oxalate degradation in Marinactinospora thermotolerans DSM 45154

Class: Metabolic intermediate degradation. Proteins placed by automatic annotation (unreviewed entries).

Sub-pathway: CO(2) and formate from oxalate
Step 1 of 2: formyl-CoA transferase (EC 2.8.3.16). Genes: frc (SAMN02745673_00003, A0A1T4JVT3)
  formyl-CoA + oxalate = oxalyl-CoA + formate [RHEA:16545]
